Organism: Ancylostoma ceylanicum. Proteins placed by automatic annotation (unreviewed entries).

Sub-pathway: protein N(6)-(lipoyl)lysine from octanoyl-[acyl-carrier-protein]
Step 1 of 2: lipoyl(octanoyl) transferase (EC 2.3.1.181). Genes: Acey_s0018.g3691 (Y032_0018g3691, A0A016V4A7)
  octanoyl-[ACP] + L-lysyl-[protein] = N(6)-octanoyl-L-lysyl-[protein] + holo-[ACP] + H(+) [RHEA:17665]
Step 2 of 2: lipoyl synthase (EC 2.8.1.8). Genes: Acey_s0037.g3460 (Y032_0037g3460, A0A016UJF5), ANCCEY_02762 (A0A0D6MBY5)
  [[Fe-S] cluster scaffold protein carrying a second [4Fe-4S](2+) cluster] + N(6)-octanoyl-L-lysyl-[protein] + 2 oxidized [2Fe-2S]-[ferredoxin] + 2 S-adenosyl-L-methionine + 4 H(+) = [[Fe-S] cluster scaffold protein] + N(6)-[(R)-dihydrolipoyl]-L-lysyl-[protein] + 4 Fe(3+) + 2 hydrogen sulfide + 2 5'-deoxyadenosine + 2 L-methionine + 2 reduced [2Fe-2S]-[ferredoxin] [RHEA:16585]

Not placed at a step:
Other members. Genes: ANCCEY_15151 (A0A0D6L409), ANCCEY_03778 (A0A0D6MAR9)

Pathway: protein lipoylation via endogenous pathway (protein modification) in Ancylostoma ceylanicum.
